Organism: Nocardioides albidus. Proteins placed by automatic annotation (unreviewed entries).

Other members. Genes: FHP29_15400 (A0A5C4VRW6), FHP29_15390 (A0A5C4VS29)

Pathway: mycobactin biosynthesis (siderophore biosynthesis) in Nocardioides albidus.
